A KEGG organism pathway
Organism: Leptothrix cholodnii (Prokaryotes > Bacteria > Betaproteobacteria > Leptothrix)
The steps and any description are KEGG's general ones. This genome's genes are matched to them by orthology.

[Genes]
* Lcho_2098: arginase [K01476; EC 3.5.3.1]
* Lcho_0930: ubiquinol-cytochrome c reductase, iron-sulfur subunit [K00411; EC 7.1.1.8]
* Lcho_3552: ubiquinol-cytochrome c reductase, iron-sulfur subunit [K00411; EC 7.1.1.8]

The pathway described above: Efferocytosis - Leptothrix cholodnii
KEGG pathway lch04148
Class: Cellular Processes > Transport and catabolism
